IMP biosynthesis via salvage pathway in Alistipes dispar

Class: Purine metabolism. Proteins placed by automatic annotation (unreviewed entries).

Sub-pathway: IMP from hypoxanthine
Step 1 of 1: hypoxanthine phosphoribosyltransferase (EC 2.4.2.8). Genes: A5CPEGH6_05400 (A0A4Y1WYT0)
  IMP + diphosphate = hypoxanthine + 5-phospho-alpha-D-ribose 1-diphosphate [RHEA:17973]
  GMP + diphosphate = guanine + 5-phospho-alpha-D-ribose 1-diphosphate [RHEA:25424]
